Pantothenate/CoA biosynthesis in Desulfomarina profundi KT2

Genome GCF_019703855.1 (Thermodesulfobacteriota); 7 of 13 orthologous groups present.

- PanB, Ketopantoate hydroxymethyltransferase (COG0413; EC 2.1.2.11): LO777_RS03475 (WP_228856172.1, 276 aa)
- PanE, Ketopantoate reductase (COG1893; EC 1.1.1.169): LO777_RS01290 (WP_228855781.1, 313 aa), LO777_RS02645 (WP_228856019.1, 319 aa)
- GadA, Aspartate 1-decarboxylase (COG0076; EC 4.1.1.11): LO777_RS19900 (WP_268907492.1, 208 aa), LO777_RS19905 (WP_268907493.1, 99 aa), LO777_RS19910 (WP_268907494.1, 179 aa)
- PanC, Pantothenate synthetase (pantoate--beta-alanine ligase, AMP-forming) (COG0414; EC 6.3.2.1): LO777_RS19420 (WP_268907587.1, 283 aa)
- CoaBC, Phosphopantothenoylcysteine synthetase (COG0452; EC 4.1.1.36;EC 6.3.2.5): LO777_RS08150 (WP_228857016.1, 396 aa)
- CoaD, Phosphopantetheine adenylyltransferase (COG0669; EC 2.7.7.3): LO777_RS05625 (WP_228856559.1, 169 aa)
- CoaE, Dephospho-CoA kinase (COG0237; EC 2.7.1.24): LO777_RS04435 (WP_228856351.1, 193 aa)
Not found in this genome: PanD (COG0853), aPPS (COG1701), CoaA (COG1072), PanK (COG5146), PoK (COG1829), CAB4 (COG1019)
